EMBL GEMs Gordonia soli NBRC 108243: Redox Metabolism
Organism: Gordonia soli NBRC 108243
9 reactions and 12 genes.
The model file names no subsystems; reactions are grouped by the subsystem or pathway that their identifiers have in BiGG, VMH, KEGG or MetaCyc, so a group may be only a fragment of its pathway.

reaction | equation | compartment | EC | gene rule | PMID
BMNMSHS | Mycothiol (reduced) + Bimane → 2 H+ + Bimane conjugated mycothiol (mtb) | cytosol | - | - | -
CIGAMS: Cys-1D-myo-inositol 2-deoxy-D-glucopyranoside synthase | ATP + L-Cysteine + 1D-myo-inositol 2-deoxy-D-glucopyranoside → AMP + 2 H+ + Diphosphate + Cys-1D-myo-inositol 2-deoxy-D-glucopyranoside | cytosol | - | WP_007624229.1 | -
CYTBD2 | 2 H+ [cytosol] + Menaquinol 8 [cytosol] + 0.5 O2 [cytosol] → H2O [cytosol] + Menaquinone 8 [cytosol] + 2 H+ [extracellular space] | several | - | WP_007620535.1 and WP_007620536.1 and WP_007620538.1 and WP_083862706.1 | -
MYCTR | NADP+ + 2 Mycothiol (reduced) ⇌ H+ + NADPH + Mycothiol (oxidized - dimer) | cytosol | - | WP_007621555.1 | -
MYCTR2 | Oxidized glutathione + 2 Mycothiol (reduced) ⇌ 2 Reduced glutathione + Mycothiol (oxidized - dimer) | cytosol | - | WP_007621555.1 | -
PRDX: Peroxidase (multiple substrates) | Hydrogen peroxide + Methanol → Formaldehyde + 2 H2O | cytosol | 1.11.1.7 | WP_083862763.1 | -
ALDD1: Aldehyde dehydrogenase  formaldehyde  NAD | Formaldehyde + H2O + NAD+ → Formate + 2 H+ + NADH | cytosol | 1.2.1.46 | WP_007619537.1 or WP_007620627.1 or WP_007622140.1 or WP_040509560.1 | -
FORMCOAL | ATP + CoA + Formate → AMP + Formyl-CoA + Diphosphate | cytosol | - | - | -
FCOAH2: Formyl coa hydrolase | Formyl-CoA + H2O → CoA + Formate + H+ | cytosol | 3.1.2.10 | WP_007621338.1 | -

Genes: WP_007619537.1, WP_007620627.1, WP_007622140.1, WP_040509560.1, WP_007624229.1, WP_007620535.1, WP_007620536.1, WP_007620538.1, WP_083862706.1, WP_007621338.1, WP_007621555.1, WP_083862763.1